Organism: Neorickettsia sennetsu Miyayama, genome GCF_000013165.1 (Alphaproteobacteria); 8 of 9 orthologous groups of one pathway present.

- SecA, Preprotein translocase subunit SecA (COG0653): NSE_RS00925 (WP_011451632.1, 804 aa)
- SecB, Preprotein translocase subunit SecB (COG1952): NSE_RS01475 (WP_011451754.1, 164 aa)
- SecE, Preprotein translocase subunit SecE (COG0690): NSE_RS02765 (WP_041917516.1, 58 aa)
- SecG, Protein translocase subunit SecG (COG1314): NSE_RS03565 (WP_011452249.1, 107 aa)
- SecY, Preprotein translocase subunit SecY (COG0201): NSE_RS01165 (WP_011451682.1, 436 aa)
- Srp, Signal recognition particle GTPase Srp/Ffh (COG0541): NSE_RS02215 (WP_011451929.1, 449 aa)
- FtsY, Signal recognition particle GTPase FtsY (COG0552): NSE_RS02240 (WP_011451934.1, 309 aa)
- YidC, Membrane protein insertase Oxa1/YidC/SpoIIIJ (COG0706): NSE_RS01635 (WP_049821598.1, 585 aa)
Not found in this genome: Oxa1 (COG1422)

Pathway or system: Sec pathway.
